Organism: Naegleria gruberi. Proteins placed by automatic annotation (unreviewed entries).

Sub-pathway: L-cysteine from L-homocysteine and L-serine
Step 1 of 2: cystathionine beta-synthase (EC 4.2.1.22). Genes: NAEGRDRAFT_36304 (D2VBK6)
  L-homocysteine + L-serine = L,L-cystathionine + H2O [RHEA:10112]

Pathway: L-cysteine biosynthesis (amino-acid biosynthesis) in Naegleria gruberi.
